Organism: Paraglaciecola mesophila. Proteins placed by automatic annotation (unreviewed entries).

Member: molybdopterin synthase (EC 2.8.1.12). Genes: FX988_00417 (A0A857JDV7)
  2 [molybdopterin-synthase sulfur-carrier protein]-C-terminal-Gly-aminoethanethioate + cyclic pyranopterin phosphate + H2O = molybdopterin + 2 [molybdopterin-synthase sulfur-carrier protein]-C-terminal Gly-Gly + 2 H(+) [RHEA:26333]
Member: molybdopterin molybdotransferase (EC 2.10.1.1). Genes: FX988_00223 (A0A857JH54)
  adenylyl-molybdopterin + molybdate = Mo-molybdopterin + AMP + H(+) [RHEA:35047]
Member: GTP 3',8-cyclase (EC 4.1.99.22). Genes: FX988_00412 (A0A857JG67)
  GTP + AH2 + S-adenosyl-L-methionine = (8S)-3',8-cyclo-7,8-dihydroguanosine 5'-triphosphate + 5'-deoxyadenosine + L-methionine + A + H(+) [RHEA:49576]
Member: cyclic pyranopterin monophosphate synthase (EC 4.6.1.17). Genes: moaC (FX988_00415, A0A857JDU5)
  (8S)-3',8-cyclo-7,8-dihydroguanosine 5'-triphosphate = cyclic pyranopterin phosphate + diphosphate [RHEA:49580]
Other members. Genes: FX988_00414 (A0A857JG20)

Pathway: molybdopterin biosynthesis (cofactor biosynthesis) in Paraglaciecola mesophila.
